One subsystem of AGORA2 Lachnospiraceae bacterium 2 1 58FAA, a genome-scale metabolic model of Lachnospiraceae bacterium 2 1 58FAA, version 2.01: 13 reactions and 15 genes.
Reactions are grouped by the subsystem they have in other AGORA2 strains.

1. L-arabinitol:NADP oxidoreductase, EC 1.1.1.21
   L-arabinitol + NADP+ <-> L-arabinose + H+ + NADPH  (cytoplasm)
   Genes: HMPREF0991_RS00760
   MetaNetX MNXR757

2. altronate hydrolase, EC 4.2.1.7
   D-Altronate -> 2-Dehydro-3-deoxy-D-gluconate + H2O  (cytoplasm)
   Genes: HMPREF0991_RS01310
   MetaNetX MNXR686

3. 2-dehydro-3-deoxygluconokinase, EC 2.7.1.178, 2.7.1.45
   2-Dehydro-3-deoxy-D-gluconate + ATP -> 2-Dehydro-3-deoxy-D-gluconate 6-phosphate + ADP + H+  (cytoplasm)
   Genes: HMPREF0991_RS09240 or HMPREF0991_RS13910

4. glucuronate isomerase (D-glucuronate), EC 5.3.1.12
   D-glucuronate <-> D-Fructuronate  (cytoplasm)
   Genes: HMPREF0991_RS09255 or HMPREF0991_RS16100 or HMPREF0991_RS01305
   MetaNetX MNXR2849

5. Mannonate oxidoreductase, EC 1.1.1.57
   D-Mannonate + NAD+ <-> D-Fructuronate + H+ + NADH  (cytoplasm)
   Genes: HMPREF0991_RS09260
   MetaNetX MNXR3421

6. glucuronate isomerase (D-galacturonate), EC 5.3.1.12
   D-Galacturonate <-> D-Tagaturonate  (cytoplasm)
   Genes: HMPREF0991_RS09255 or HMPREF0991_RS16100 or HMPREF0991_RS01305
   MetaNetX MNXR84894

7. tagaturonate reductase, EC 1.1.1.58
   D-Altronate + NAD+ <-> H+ + NADH + D-Tagaturonate  (cytoplasm)
   Genes: HMPREF0991_RS01315
   MetaNetX MNXR4977

8. Lacaldehyde reductase (R-propane-1,2-diol forming), NADPH, EC 1.1.1.21
   H+ + (R)-lactaldehyde + NADPH <-> (R)-propane-1,2-diol + NADP+  (cytoplasm)
   Genes: HMPREF0991_RS09315
   MetaNetX MNXR15079

9. D-mannonate hydrolyase, EC 4.2.1.8
   D-Mannonate -> 2-Dehydro-3-deoxy-D-gluconate + H2O  (cytoplasm)
   Genes: HMPREF0991_RS09265 or HMPREF0991_RS04215
   MetaNetX MNXR3617

10. L-ribulose-phosphate 4-epimerase, EC 5.1.3.4
   L-Ribulose 5-phosphate <-> D-xylulose 5-phosphate(2-)  (cytoplasm)
   Genes: HMPREF0991_RS08425
   MetaNetX MNXR4588

11. Rhamnulokinase, EC 2.7.1.5
   ATP + L-xylulose <-> ADP + H+ + L-Xylulose 1-phosphate  (cytoplasm)
   Genes: HMPREF0991_RS09435
   MetaNetX MNXR73818

12. 3-Dehydro-L-gulonate:NAD+ 2-oxidoreductase, EC 1.1.1.130
   3-dehydro-L-gulonate + NADP+ <-> (4R,5S)-4,5,6-trihydroxy-2,3-dioxohexanoate + H+ + NADPH  (cytoplasm)
   Genes: HMPREF0991_RS04240
   MetaNetX MNXR5409

13. 2,3 dioxo-L-gulonate reductase, EC 1.1.1.-
   (4R,5S)-4,5,6-trihydroxy-2,3-dioxohexanoate + H+ + NADH -> 3-dehydro-L-gulonate + NAD+  (cytoplasm)
   Genes: HMPREF0991_RS04240
   MetaNetX MNXR1722

Genes: HMPREF0991_RS04240, HMPREF0991_RS00760, HMPREF0991_RS01310, HMPREF0991_RS09240, HMPREF0991_RS13910, HMPREF0991_RS09255, HMPREF0991_RS16100, HMPREF0991_RS01305, HMPREF0991_RS09315, HMPREF0991_RS09260, HMPREF0991_RS09265, HMPREF0991_RS04215, HMPREF0991_RS08425, HMPREF0991_RS09435, HMPREF0991_RS01315

Subsystem: Pentose and glucuronate interconversions